Organism: Actinoplanes xinjiangensis. Proteins placed by automatic annotation (unreviewed entries).

Sub-pathway: (S)-ureidoglycolate from allantoate (aminidohydrolase route)
Step 1 of 1: allantoicase (EC 3.5.3.4). Genes: alc (BC793_102255, A0A316G9R1)
  allantoate + H2O = (S)-ureidoglycolate + urea [RHEA:11016]

Pathway: (S)-allantoin degradation (nitrogen metabolism) in Actinoplanes xinjiangensis.
